NAD Metabolism in Rickettsia amblyommatis Ac37
Subsystem of EMBL GEMs Rickettsia amblyommatis Ac37, a genome-scale metabolic model of Rickettsia amblyommatis Ac37. It holds 3 reactions and 1 gene.
The model file names no subsystems; reactions are grouped by the subsystem or pathway that their identifiers have in BiGG, VMH, KEGG or MetaCyc, so a group may be only a fragment of its pathway.

reaction | equation | compartment | EC | gene rule | PMID
NMNHYD: Nicotinamide ribonucleotide phosphohydrolase | H2O + NMN -> Phosphate + N Ribosylnicotinamide C11H15N2O5 | cytosol | 3.1.3.5 | WP_053350996.1 | -
NICRNS: Nicotinate D-ribonucleotide synthase (ATP) | ATP + Nicotinate D-ribonucleoside -> ADP + H+ + Nicotinate D-ribonucleotide | cytosol | 2.7.1.173 | WP_053350996.1 | -
NT5C: 5'-nucleotidase | H2O + Nicotinate D-ribonucleotide -> Phosphate + Nicotinate D-ribonucleoside | cytosol | 3.1.3.5 | - | -